Purine and Pyrimidine Biosynthesis in Nocardia mikamii NBRC 108933
Subsystem of EMBL GEMs Nocardia mikamii NBRC 108933, a genome-scale metabolic model of Nocardia mikamii NBRC 108933. It holds 20 reactions and 23 genes.
The model file names no subsystems; reactions are grouped by the subsystem or pathway that their identifiers have in BiGG, VMH, KEGG or MetaCyc, so a group may be only a fragment of its pathway.

- L-Aspartate + GTP + IMP → N6-(1,2-Dicarboxyethyl)-AMP + GDP + 2 H+ + Phosphate in the cytosol. Adenylosuccinate synthase (EC 6.3.4.4), encoded by WP_063001197.1 or WP_063001452.1.
- N6-(1,2-Dicarboxyethyl)-AMP ⇌ AMP + Fumarate in the cytosol. Adenylsuccinate lyase (EC 4.3.2.2), encoded by WP_062994443.1.
- (S)-2-[5-Amino-1-(5-phospho-D-ribosyl)imidazole-4-carboxamido]succinate ⇌ 5-Amino-1-(5-Phospho-D-ribosyl)imidazole-4-carboxamide + Fumarate in the cytosol. Adenylosuccinate lyase (EC 4.3.2.2), encoded by WP_062994443.1.
- 10-Formyltetrahydrofolate + 5-Amino-1-(5-Phospho-D-ribosyl)imidazole-4-carboxamide ⇌ 5-Formamido-1-(5-phospho-D-ribosyl)imidazole-4-carboxamide + 5,6,7,8-Tetrahydrofolate in the cytosol. Phosphoribosylaminoimidazolecarboxamide formyltransferase (EC 2.1.2.3), encoded by WP_062995849.1.
- H2O + IMP ⇌ 5-Formamido-1-(5-phospho-D-ribosyl)imidazole-4-carboxamide in the cytosol. IMP cyclohydrolase (EC 3.5.4.10), encoded by WP_062995849.1.
- 10-Formyltetrahydrofolate + N1-(5-Phospho-D-ribosyl)glycinamide ⇌ N2-Formyl-N1-(5-phospho-D-ribosyl)glycinamide + H+ + 5,6,7,8-Tetrahydrofolate in the cytosol. Phosphoribosylglycinamide formyltransferase (EC 2.1.2.2), encoded by WP_062995851.1 or WP_063000156.1.
- ATP + N2-Formyl-N1-(5-phospho-D-ribosyl)glycinamide + L-Glutamine + H2O → ADP + 2-(Formamido)-N1-(5-phospho-D-ribosyl)acetamidine + L-Glutamate + H+ + Phosphate in the cytosol. Phosphoribosylformylglycinamidine synthase (EC 6.3.5.3), encoded by WP_062994430.1 and WP_062994435.1.
- ATP + 2-(Formamido)-N1-(5-phospho-D-ribosyl)acetamidine → ADP + 5-amino-1-(5-phospho-D-ribosyl)imidazole + 2 H+ + Phosphate in the cytosol. Phosphoribosylaminoimidazole synthase (EC 6.3.3.1), encoded by WP_062994424.1.
- L-Aspartate + Carbamoyl phosphate → N-Carbamoyl-L-aspartate + H+ + Phosphate in the cytosol. Aspartate carbamoyltransferase (EC 2.1.3.2), encoded by WP_062997711.1.
- (S)-Dihydroorotate + H2O ⇌ N-Carbamoyl-L-aspartate + H+ in the cytosol. Dihydroorotase (EC 3.5.2.3), encoded by WP_062997709.1.
- ATP + L-Glutamine + H2O + UTP → ADP + CTP + L-Glutamate + 2 H+ + Phosphate in the cytosol. CTP synthase (glutamine) (EC 6.3.4.2), encoded by WP_063001702.1.
- (S)-Dihydroorotate + Ubiquinone-8 → Orotate + Ubiquinol-8 in the cytosol. Dihydoorotic acid dehydrogenase (quinone8), encoded by WP_062996604.1.
- Orotidine 5'-phosphate + Diphosphate ⇌ Orotate + 5-Phospho-alpha-D-ribose 1-diphosphate in the cytosol. Orotate phosphoribosyltransferase (EC 2.4.2.10), encoded by WP_063001213.1.
- L-Glutamine + H2O + 5-Phospho-alpha-D-ribose 1-diphosphate → L-Glutamate + Diphosphate + 5-Phospho-beta-D-ribosylamine in the cytosol. Glutamine phosphoribosyldiphosphate amidotransferase (EC 2.4.2.14), encoded by WP_030514644.1 or WP_062994427.1.
- ATP + Glycine + 5-Phospho-beta-D-ribosylamine ⇌ ADP + N1-(5-Phospho-D-ribosyl)glycinamide + H+ + Phosphate in the cytosol. Phosphoribosylglycinamide synthase (EC 6.3.4.13), encoded by WP_062994445.1.
- (S)-Dihydroorotate + Menaquinone 8 → Menaquinol 8 + Orotate in the cytosol. Dihydroorotic acid (menaquinone-8), encoded by WP_062996604.1.
- H2O + IMP + NAD+ → H+ + NADH + Xanthosine 5'-phosphate in the cytosol. IMP dehydrogenase (EC 1.1.1.205), encoded by WP_051042027.1 and WP_062994175.1 and WP_062997540.1.
- ATP + L-Glutamine + H2O + Xanthosine 5'-phosphate → AMP + L-Glutamate + GMP + 2 H+ + Diphosphate in the cytosol. GMP synthase (EC 6.3.5.2), encoded by WP_062994257.1.
- H+ + Orotidine 5'-phosphate → CO2 + UMP in the cytosol. Orotidine-5'-phosphate decarboxylase (EC 4.1.1.23), encoded by WP_062997699.1.
- 5-amino-1-(5-phospho-D-ribosyl)imidazole-4-carboxylate + L-Aspartate + ATP → (S)-2-[5-Amino-1-(5-phospho-D-ribosyl)imidazole-4-carboxamido]succinate + ADP + H+ + Phosphate in the cytosol. Phosphoribosylaminoimidazolesuccinocarboxamide synthase (EC 6.3.2.6), encoded by WP_063000752.1.